RNA polymerase - Acidilobus saccharovorans
KEGG pathway asc03020
Organism: Acidilobus saccharovorans (Prokaryotes > Archaea > Thermoproteota > Acidilobus)
Genes are placed on KEGG's reference pathway by orthology. The organism may not use every step.
Only part of this genome's gene assignments is listed here.
Class: Genetic Information Processing > Transcription

[Genes]
- ASAC_1176: DNA-directed RNA polymerase subunit A [K03041; EC 2.7.7.6]
- ASAC_1177: DNA-directed RNA polymerase subunit A'' [K03042; EC 2.7.7.6]
- ASAC_1008: DNA-directed RNA polymerase subunit D [K03047; EC 2.7.7.6]
- ASAC_1068: DNA-directed RNA polymerase subunit E [K03049; EC 2.7.7.6]
- ASAC_0914: hypothetical protein [K03052; EC 2.7.7.6]
- ASAC_1174: DNA-directed RNA polymerase subunit H [K03053; EC 2.7.7.6]
- ASAC_0424: DNA-directed RNA polymerase subunit K [K03055; EC 2.7.7.6]
- ASAC_1197: DNA-directed RNA polymerase II subunit RPB11 [K03056; EC 2.7.7.6]
- ASAC_1004: DNA-directed RNA polymerase subunit N [K03058; EC 2.7.7.6]
- ASAC_0139: hypothetical protein [K03059; EC 2.7.7.6]
- ASAC_1175: DNA-directed RNA polymerase subunit B [K13798; EC 2.7.7.6]
